Organism: Zoysia japonica ssp. nagirizaki
Source: MapMan bin assignment (PLAZA 5.0)

Catalytic component SEC11 (3):
Zjn_sc00012.1.g10690.1.sm.mkhc, Zjn_sc00005.1.g01790.1.sm.mk, Zjn_sc00066.1.g00250.1.am.mkhc

Component SPCs1 (2):
Zjn_sc00010.1.g04900.1.am.mk, Zjn_sc00010.1.g05160.1.sm.mkhc

Component SPCs2 (2):
Zjn_sc00006.1.g02290.1.sm.mkhc, Zjn_sc00058.1.g01550.1.sm.mkhc

Component SPCs3 (2):
Zjn_sc00135.1.g00700.1.sm.mkhc Zjn_sc00009.1.g11870.1.am.mkhc

MapMan bin: Protein modification > targeting peptide maturation > endomembrane system > SPC endoplasmic signal peptidase complex
Identifier: 18.11.1.1
Parent bin: Protein modification > targeting peptide maturation > endomembrane system
Child terms with annotated genes: Protein modification > targeting peptide maturation > endomembrane system > SPC endoplasmic signal peptidase complex > catalytic component SEC11 (3); Protein modification > targeting peptide maturation > endomembrane system > SPC endoplasmic signal peptidase complex > component SPCs1 (2); Protein modification > targeting peptide maturation > endomembrane system > SPC endoplasmic signal peptidase complex > component SPCs2 (2); Protein modification > targeting peptide maturation > endomembrane system > SPC endoplasmic signal peptidase complex > component SPCs3 (2)
